Organism: Miscanthus sinensis
Source: MapMan bin assignment (PLAZA 5.0)

Genes assigned to this bin (2):
- Misin05G411300
- Misin06G379300

MapMan bin: Protein modification > glycosylation > N-linked glycosylation > complex N-glycan maturation > class-I glucosidase I
Identifier: 18.1.1.6.1
Parent bin: Protein modification > glycosylation > N-linked glycosylation > complex N-glycan maturation
